Organism: Sus scrofa

Inferred computationally, by protein orthology, from the curated human pathway; names of forms and residue numbers follow that pathway's proteins.

Steps, following the curated links (steps without a link are placed after those that make their inputs):

Step 1. RHOU auto-activates
Equation: GTP [cytosol] + RHOU:GDP [plasma membrane] -> GDP [cytosol] + RHOU:GTP [plasma membrane]
Catalysed by: RHOU:GDP [plasma membrane], guanyl-nucleotide exchange factor activity (active unit: RHOU)
Where:
  RHOU:GDP = complex of GDP, RHOU
  RHOU:GTP = complex of GTP, RHOU
Evidence (PubMed): 15350535, 15556869, 29189096
Followed by: step 2

Step 2. RHOU binds effectors at the plasma membrane
Equation: RHOU effectors [cytosol] + RHOU:GTP [plasma membrane] -> RHOU:GTP:RHOU effectors [plasma membrane]
Where:
  RHOU effectors = any of ARHGAP30, ARHGAP31, GRB2-1, ITSN2, NCK2, PAK1 dimer, PARD6A, PIK3R1, PTK2B, ARHGEF6, ARHGEF7, CDC42, CLTC-1, DEPDC1B, DLG5, DST, EPHA2, GIT1, GIT2, HGS, IQGAP1 dimer, MYO6, NCK1, PAK2 dimer, PEAK1, PIK3R2, SPTAN1, SPTBN1, SRGAP2, STAM, STAM2, TXNL1, USP9X, VANGL1, WDR6, WWP2
  PAK1 dimer = complex of 2 PAK1
  IQGAP1 dimer = complex of 2 IQGAP1
  PAK2 dimer = complex of 2 PAK2
  RHOU:GTP:RHOU effectors = complex of RHOU effectors, RHOU:GTP
Evidence (PubMed): 26598620, 21508312, 15350535, 31871319, 17504809, 32737221, 11459829, 15556869, 21565175, 19064640

Step 3. Phosphorylated RHOU translocates to the endosome membrane
Equation: p-Y254-RHOU:GDP [plasma membrane] -> p-Y254-RHOU:GDP [endosome membrane]
Where:
  p-Y254-RHOU:GDP = complex of GDP, phospho-RHOU
  phospho-RHOU: with O4'-phospho-L-tyrosine at 254
Evidence (PubMed): 20547754

Members (37): ARHGAP30, ARHGAP31, ARHGEF6, ARHGEF7, CDC42, CLTC, DEPDC1B, DLG5, DST, EPHA2, GIT1, GIT2, GRB2, HGS, IQGAP1, ITSN2, MYO6, NCK1, NCK2, PAK1, PAK2, PARD6A, PEAK1, PIK3R1, PIK3R2, PTK2B, RHOU, SPTAN1, SPTBN1, SRGAP2, STAM, STAM2, TXNL1, USP9X, VANGL1, WDR6, WWP2

Name of the pathway: RHOU GTPase cycle
Reactome R-SSC-9013420

Parent pathway: RHO GTPase cycle

Evidence (PubMed): 30834544, 26555387, 17504809, 24607366, 15556869, 29189096, 18086875